Organism: Heyndrickxia sporothermodurans. Proteins placed by automatic annotation (unreviewed entries).

Sub-pathway: L-glutamate 5-semialdehyde from L-ornithine
Step 1 of 1: ornithine aminotransferase (EC 2.6.1.13). Genes: rocD (B4102_1838, A0A150KM06)
  a 2-oxocarboxylate + L-ornithine = L-glutamate 5-semialdehyde + an L-alpha-amino acid [RHEA:13877]

Sub-pathway: L-proline from L-glutamate 5-semialdehyde
Step 1 of 1: pyrroline-5-carboxylate reductase (EC 1.5.1.2). Genes: proC (B4102_1417, A0A150KMB8)
  L-proline + NAD(+) = (S)-1-pyrroline-5-carboxylate + NADH + 2 H(+) [RHEA:14105]
  L-proline + NADP(+) = (S)-1-pyrroline-5-carboxylate + NADPH + 2 H(+) [RHEA:14109]

Pathway: L-proline biosynthesis (amino-acid biosynthesis) in Heyndrickxia sporothermodurans.
